Pathway: Hormone signaling - Myotis brandtii (Brandt's bat)
KEGG pathway myb04081
Organism: Myotis brandtii (Brandt's bat) (Eukaryotes > Animals > Mammals > Chiroptera)
Projected from a reference pathway through KEGG orthologs, so not all of it need apply to this organism.
Class: Environmental Information Processing > Signaling molecules and interaction

[Interactions and regulation (reference wiring, genes placed by orthology)]
TRH activates TRHR.
TRHR activates GNAQ group (GNAQ, GNA11, GNA14, GNA15, GNB1, GNB2, GNB3, GNB4, GNB5, GNG2, GNG4, GNG5, GNG7, GNG11, GNG12, GNG13, GNGT2, 102252218 [GNB4], 102258952 [GNG5], 102263275 [GNG5], 102250013 [GNG10], 102263426 [GNG11], 102240295 [GNG12]).
GNAQ group activates PLCB3 group (PLCB3, PLCB1, PLCB4, PLCB2).
NPPA activates NPR1 and NPR3.
NPR1 activates 3',5'-Cyclic GMP.
3',5'-Cyclic GMP activates PRKG1/PRKG2.
NPR3 activates GNAI3 group (GNAI3, GNAI2, GNAI1, GNAO1, GNB1, GNB2, GNB3, GNB4, GNB5, GNG2, GNG4, GNG5, GNG7, GNG11, GNG12, GNG13, GNGT2, 102252218 [GNB4], 102258952 [GNG5], 102263275 [GNG5], 102250013 [GNG10], 102263426 [GNG11], 102240295 [GNG12]).
GNAI3 group inhibits ADCY1 group (ADCY1, ADCY2, ADCY3, ADCY4, ADCY5, ADCY6, ADCY7, ADCY8, ADCY9).
ADCY1 group activates 3',5'-Cyclic AMP.
3',5'-Cyclic AMP activates PRKACB/PRKACA.
Urodilatin activates NPR3 and NPR1.
GHRH activates GHRHR.
GHRHR activates GNB1 group (GNB1, GNB2, GNB3, GNB4, GNB5, GNG2, GNG4, GNG5, GNG7, GNG11, GNG12, GNG13, GNGT2, 102252262 [GNAS], 102255448 [GNAS], 102252218 [GNB4], 102258952 [GNG5], 102263275 [GNG5], 102250013 [GNG10], 102263426 [GNG11], 102240295 [GNG12]).
GNB1 group activates ADCY1 group.
SST activates SSTR1 group (SSTR1, SSTR2, SSTR3, SSTR5).
SSTR1 group activates GNAI3 group.
GNRH1/GNRH2P activates GNRHR.
GNRHR activates GNAQ group and GNB1 group.
CRH/UCN3/106724162 [CRH] activates CRHR1/CRHR2.
CRHR1/CRHR2 activates GNAQ group, GNAI3 group and GNB1 group.
NPPB activates NPR1 and NPR3.
NPPC activates NPR2 and NPR3.
NPR2 activates 3',5'-Cyclic GMP.
L-Noradrenaline/L-Adrenaline activates ADRA1A/ADRA1B/ADRA1D, ADRA2A/ADRA2B/ADRA2C and ADRB1/ADRB2/ADRB3.
ADRB1/ADRB2/ADRB3 activates GNB1 group and GNAI3 group.
ADRA2A/ADRA2B/ADRA2C activates GNAI3 group.
ADRA1A/ADRA1B/ADRA1D activates GNAQ group.
PRLH activates PRLHR.
PRLHR activates GNAQ group and GNAI3 group.
HCRTR1/HCRTR2 activates GNAQ group and GNB1 group.
AGT activates AGTR1 and AGTR2.
AGTR2 activates GNAI3 group.
GNAI3 group activates NOS1.
AGTR1 activates GNAQ group.
HAMP inhibits SLC40A1.
Dopamine activates DRD1/DRD5, DRD2/DRD3 and the complex of DRD1 + DRD2.
DRD2/DRD3 activates GNAI3 group.
DRD1/DRD5 activates GNB1 group.
DRD1 activates GNAQ group.
DRD1 binds DRD2.
PMCH activates MCHR1/MCHR2.
MCHR1/MCHR2 activates GNAQ group and GNAI3 group.
OXTR activates GNAQ group.
AVPR1A/AVPR1B activates GNB1 group.
AVPR2 activates GNAQ group.
IGF1/IGF2 activates IGF1R.
IGF1R activates IRS1/IRS2/IRS4.
IRS1/IRS2/IRS4 activates PIK3CA group (PIK3CA, PIK3CD, PIK3CB, PIK3R1, PIK3R2, PIK3R3).
102254396 [INS] activates INSR.
INSR activates IRS1/IRS2/IRS4.
PENK/PDYN activates OPRD1 group (OPRD1, OPRK1, OPRM1, OPRL1).
OPRD1 group activates GNAQ group and GNAI3 group.
TSHB/CGA activates TSHR.
TSHR activates GNB1 group and GNAQ group.
102242921 [GH] activates GHR.
GHR activates JAK2.
JAK2 activates STAT5A/STAT5B.
beta-Endorphin activates OPRD1 group.
EPO activates EPOR.
EPOR activates JAK2.
GHRL activates GHSR.
GHSR activates GNB1 group and GNAQ group.
CALCR/RAMP1/RAMP2 activates GNB1 group.
FSHB/CGA activates FSHR.
FSHR activates GNB1 group.
3',5'-Cyclic AMP activates RAPGEF3/RAPGEF4.
LHB/CGA activates LHCGR.
LHCGR activates GNB1 group and GNAQ group.
alpha-Melanotropin/beta-Melanotropin/gamma-Melanotropin activates MC1R group (MC1R, MC2R, MC3R, MC4R, MC5R).
MC1R group activates GNB1 group, GNAI3 group and GNAQ group.
Corticotropin activates MC1R group.
GAST activates CCKBR.
CCKBR activates GNAQ group and GNA12 group (GNA12, GNA13, GNB1, GNB2, GNB3, GNB4, GNB5, GNG2, GNG4, GNG5, GNG7, GNG11, GNG12, GNG13, GNGT2, 102252218 [GNB4], 102258952 [GNG5], 102263275 [GNG5], 102250013 [GNG10], 102263426 [GNG11], 102240295 [GNG12]).
GNA12 group activates RHOA.
GUCA2B/GUCA2A activates GUCY2C.
GUCY2C activates 3',5'-Cyclic GMP.
CCK activates CCKAR/CCKBR.
CCKAR/CCKBR activates GNAQ group and GNA12 group.
GIP activates GIPR.
GIPR activates GNB1 group.
PRL activates PRLR.
PRLR activates JAK2.
JAK2 activates STAT3/STAT5A/STAT5B.
Triiodothyronine activates THRA/THRB.
VIP/102263423 [VIP]/106726504 [VIP] activates VIPR1/VIPR2.
VIPR1/VIPR2 activates GNB1 group, GNAI3 group and GNAQ group.
Glucagon-like peptide 1 activates GLP1R.
GLP1R activates GNB1 group and GNAQ group.
Calcitonin activates CALCR.
CALCR activates GNB1 group, GNAI3 group and GNAQ group.
Triiodothyronine activates ITGAV/ITGB3.
ITGAV/ITGB3 activates PLCB3 group and SRC.
Thyroxine activates ITGAV/ITGB3.
Calcitonin gene-related peptide 1/Calcitonin gene-related peptide 2 activates CALCR.
MLN activates MLNR.
AMH activates AMHR2.
AMHR2 activates SMAD1/SMAD5/SMAD9.
AMHR2 binds ACVR1/BMPR1A/BMPR1B.
SMAD1/SMAD5/SMAD9 activates SMAD4.
Estradiol-17beta activates ESR1/ESR2 and GPER1.
GPER1 activates GNB1 group.
ESR1/ESR2 activates SRC.
SRC activates PIK3CA group.
PTH/102257265 [PTH] activates PTH1R.
PTH1R activates GNAQ group and GNB1 group.
PTHLH activates PTH1R.
ADIPOQ activates ADIPOR1/ADIPOR2/102253390 [ADIPOR].
ADIPOR1/ADIPOR2/102253390 [ADIPOR] activates APPL1.
APPL1 activates STK11.
LEP/102258447 [LEP] activates LEPR.
LEPR activates JAK2.
THPO activates MPL.
MPL activates JAK2.

[Genes]
PIK3CA (102239669): phosphatidylinositol-4,5-bisphosphate 3-kinase catalytic subunit alpha [K00922; EC 2.7.1.153]
PIK3CD (102252921): phosphatidylinositol-4,5-bisphosphate 3-kinase catalytic subunit delta [K00922; EC 2.7.1.153]
PIK3CB (102260487): phosphatidylinositol-4,5-bisphosphate 3-kinase catalytic subunit beta [K00922; EC 2.7.1.153]
DIO1 (102261233): iodothyronine deiodinase 1 [K01562; EC 1.21.99.4]
PIK3R1 (102242302): phosphoinositide-3-kinase regulatory subunit 1 [K02649]
PIK3R2 (102253405): phosphoinositide-3-kinase regulatory subunit 2 [K02649]
PIK3R3 (102258430): phosphoinositide-3-kinase regulatory subunit 3 [K02649]
ADRA1A (102249717): adrenoceptor alpha 1A [K04135]
ADRA1B (102248047): adrenoceptor alpha 1B [K04136]
ADRA1D (102243958): adrenoceptor alpha 1D [K04137]
ADRA2A (102259526): adrenergic receptor alpha-2A [K04138]
ADRA2B (102251180): adrenergic receptor alpha-2B [K04139]
ADRA2C (102249134): adrenergic receptor alpha-2C [K04140]
ADRB1 (102258046): adrenoceptor beta 1 [K04141]
ADRB2 (102249639): adrenoceptor beta 2 [K04142]
ADRB3 (102249857): adrenoceptor beta 3 [K04143]
DRD1 (102248577): dopamine receptor D1 [K04144]
DRD2 (102238602): dopamine receptor D2 [K04145]
DRD3 (102259828): dopamine receptor D3 [K04146]
AGTR1 (102245101): angiotensin II receptor type 1 [K04166]
AGTR2 (102260858): angiotensin II receptor type 2 [K04167]
CCKAR (102247684): cholecystokinin A receptor [K04194]
CCKBR (102254486): cholecystokinin B receptor [K04195]
MC1R (106725236): melanocortin 1 receptor [K04199]
MC2R (102244928): melanocortin 2 receptor [K04200]
MC3R (102241199): melanocortin 3 receptor [K04201]
MC4R (102246399): melanocortin 4 receptor [K04202]
MC5R (102244327): melanocortin 5 receptor [K04203]
OPRD1 (102239230): opioid receptor delta 1 [K04213]
OPRK1 (102250867): kappa-type opioid receptor [K04214]
OPRM1 (102263731): mu-type opioid receptor [K04215]
OPRL1 (102262575): nociceptin receptor [K04216]
SSTR1 (102246470): somatostatin receptor 1 [K04217]
SSTR2 (102243522): somatostatin receptor 2 [K04218]
SSTR3 (102240302): somatostatin receptor 3 [K04219]
SSTR5 (102257723): somatostatin receptor 5 [K04221]
AVPR1A (102245728): arginine vasopressin receptor 1A [K04226]
AVPR1B (102262060): arginine vasopressin receptor 1B [K04227]
AVPR2 (102259589): arginine vasopressin receptor 2 [K04228]
OXTR (102240455): oxytocin receptor [K04229]
HCRTR1 (102260847): hypocretin (orexin) receptor 1 [K04238]
HCRTR2 (102253967): hypocretin (orexin) receptor 2 [K04239]
GPER1 (102251080): G-protein coupled estrogen receptor 1 [K04246]
FSHR (102261565): follicle stimulating hormone receptor [K04247]
LHCGR (102261272): luteinizing hormone/choriogonadotropin receptor [K04248]
TSHR (102247607): thyroid stimulating hormone receptor [K04249]
GNRHR (102259709): gonadotropin-releasing hormone receptor [K04280]
TRHR (102245424): thyrotropin releasing hormone receptor [K04282]
GHSR (102263465): growth hormone secretagogue receptor [K04284]
PRLHR (102247494): prolactin releasing hormone receptor [K04314]
MCHR1 (102262395): melanin-concentrating hormone receptor 1 [K04320]
PRKACB (102244919): protein kinase cAMP-activated catalytic subunit beta [K04345; EC 2.7.11.11]
PRKACA (102252927): protein kinase cAMP-activated catalytic subunit alpha [K04345; EC 2.7.11.11]
GNA12 (102260289): G protein subunit alpha 12 [K04346]
102240295: guanine nucleotide-binding protein G(I)/G(S)/G(O) subunit gamma-7 [K04347]
GNG12 (102242875): G protein subunit gamma 12 [K04347]
RAPGEF4 (102262528): Rap guanine nucleotide exchange factor 4 [K04351]
JAK2 (102253056): Janus kinase 2 [K04447; EC 2.7.10.2]
SMAD4 (102259994): SMAD family member 4 [K04501]
RHOA (102244315): ras homolog family member A [K04513]
102254396: insulin [K04526]
INSR (102252005): insulin receptor [K04527; EC 2.7.10.1]
GNAO1 (102263380): G protein subunit alpha o1 [K04534]
GNB1 (102257321): G protein subunit beta 1 [K04536]
GNB2 (102257762): G protein subunit beta 2 [K04537]
102252218: guanine nucleotide-binding protein subunit beta-4-like [K04538]
GNB4 (102263696): G protein subunit beta 4 [K04538]
GNB5 (102242731): G protein subunit beta 5 [K04539]
GNG4 (102259768): G protein subunit gamma 4 [K04541]
GNG5 (102250530): G protein subunit gamma 5 [K04542]
102258952: guanine nucleotide-binding protein G(I)/G(S)/G(O) subunit gamma-5 [K04542]
102263275: guanine nucleotide-binding protein G(I)/G(S)/G(O) subunit gamma-5 [K04542]
GNG7 (102238618): G protein subunit gamma 7 [K04543]
102250013: guanine nucleotide-binding protein G(I)/G(S)/G(O) subunit gamma-10 [K04545]
GNG11 (102254808): guanine nucleotide-binding protein G(I)/G(S)/G(O) subunit gamma-11 [K04546]
102263426: guanine nucleotide-binding protein G(I)/G(S)/G(O) subunit gamma-11 [K04546]
GNG13 (102257413): G protein subunit gamma 13 [K04547]
GNGT2 (102252604): G protein subunit gamma transducin 2 [K04549]
CALCR (102256117): calcitonin receptor [K04576]
CRHR1 (102259439): corticotropin releasing hormone receptor 1 [K04578]
CRHR2 (102263180): corticotropin releasing hormone receptor 2 [K04579]
GIPR (102247229): gastric inhibitory polypeptide receptor [K04580]
GLP1R (102244440): glucagon like peptide 1 receptor [K04581]
GHRHR (102257063): growth hormone releasing hormone receptor [K04584]
PTH1R (102259502): parathyroid hormone receptor 1 [K04585]
VIPR1 (102250890): vasoactive intestinal peptide receptor 1 [K04589]
VIPR2 (102241827): vasoactive intestinal peptide receptor 2 [K04590]
GNAI3 (102239557): G protein subunit alpha i3 [K04630]
GNAI2 (102249318): G protein subunit alpha i2 [K04630]
GNAI1 (102256872): G protein subunit alpha i1 [K04630]
102252262: guanine nucleotide-binding protein G(s) subunit alpha isoforms short [K04632]
102255448: neuroendocrine secretory protein 55 [K04632]
GNAQ (102247263): G protein subunit alpha q [K04634]
GNA11 (102259944): G protein subunit alpha 11 [K04635]
GNA14 (102263514): G protein subunit alpha 14 [K04636]
GNA15 (102248280): G protein subunit alpha 15 [K04637]
GNA13 (102252423): G protein subunit alpha 13 [K04639]
AMH (102251551): anti-Mullerian hormone [K04665]
AMHR2 (102257719): anti-Mullerian hormone receptor type 2 [K04672; EC 2.7.11.30]
BMPR1A (102256807): bone morphogenetic protein receptor type 1A [K04673; EC 2.7.11.30]
ACVR1 (102263759): activin A receptor type 1 [K04675; EC 2.7.11.30]
SMAD1 (102240219): mothers against decapentaplegic homolog 1 [K04676]
STAT3 (102239853): signal transducer and activator of transcription 3 [K04692]
MCHR2 (102239177): melanin-concentrating hormone receptor 2 [K05054]
LEPR (102262387): leptin receptor [K05062]
EPOR (102240499): erythropoietin receptor [K05079]
GHR (102252226): growth hormone receptor [K05080]
PRLR (102245033): prolactin receptor [K05081]
MPL (102245909): MPL proto-oncogene, thrombopoietin receptor [K05082]
IGF1R (102253516): insulin like growth factor 1 receptor [K05087; EC 2.7.10.1]
CCK (102263566): cholecystokinin [K05226]
PMCH (102253149): pro-melanin-concentrating hormone [K05229]
SST (102242181): somatostatin [K05237]
FSHB (102244646): follicle stimulating hormone beta subunit [K05250]
TSHB (102247015): thyroid stimulating hormone beta [K05251]
GNRH1 (102244415): gonadotropin-releasing hormone [K05252]
GNRH2P (102246670): gonadotropin-releasing hormone [K05252]
TRH (102250235): thyrotropin-releasing hormone [K05253]
GHRL (102261891): ghrelin and obestatin prepropeptide [K05254]
CRH (102257606): corticotropin releasing hormone [K05256]
106724162: corticoliberin-like [K05256]
UCN3 (102254695): urocortin 2/3 [K05257]
GIP (102251223): gastric inhibitory polypeptide [K05258]
GCG (102240883): glucagon [K05259]
GHRH (102249140): growth hormone-releasing hormone [K05260]
PTH (102255447): parathyroid hormone [K05261]
102257265: parathyroid hormone [K05261]
VIP (102254866): vasoactive intestinal peptide [K05264]
102263423: VIP peptides-like [K05264]
106726504: VIP peptides-like [K05264]
MLN (102242869): motilin [K05265]
MLNR (102259785): motilin receptor [K05266]
PRLH (106725676): prolactin-releasing peptide [K05269]
LEP (102242572): leptin [K05424]
102258447: leptin [K05424]
EPO (102247780): erythropoietin [K05437]
102242921: growth hormone [K05438]
PRL (102261680): prolactin [K05439]
IGF1 (102252071): insulin like growth factor 1 [K05459]
THRA (102263074): thyroid hormone receptor, alpha [K05547]
SRC (102247553): SRC proto-oncogene, non-receptor tyrosine kinase [K05704; EC 2.7.10.2]
DRD5 (102243447): dopamine receptor D5 [K05840]
PLCB3 (102238655): phospholipase C beta 3 [K05858; EC 3.1.4.11]
PLCB1 (102240650): phospholipase C beta 1 [K05858; EC 3.1.4.11]
PLCB4 (102241255): phospholipase C beta 4 [K05858; EC 3.1.4.11]
PLCB2 (102254054): phospholipase C beta 2 [K05858; EC 3.1.4.11]
ITGAV (102260401): integrin subunit alpha V [K06487]
ITGB3 (102242014): integrin subunit beta 3 [K06493]
THPO (102245928): thrombopoietin [K06854]
IRS2 (102249810): insulin receptor substrate 2 [K07187]
ADIPOQ (102245045): adiponectin [K07296]
ADIPOR1 (102240320): adiponectin receptor [K07297]
ADIPOR2 (102241030): adiponectin receptor [K07297]
102253390: adiponectin receptor [K07297]
STK11 (102242649): serine/threonine kinase 11 [K07298; EC 2.7.11.1]
PRKG1 (102255009): protein kinase, cGMP-dependent, type I [K07376; EC 2.7.11.12]
GNB3 (102262102): G protein subunit beta 3 [K07825]
GNG2 (102253997): G protein subunit gamma 2 [K07826]
RAPGEF3 (102257237): Rap guanine nucleotide exchange factor 3 [K08014]
ADCY1 (102257679): adenylate cyclase 1 [K08041; EC 4.6.1.1]
ADCY2 (102260356): adenylate cyclase 2 [K08042; EC 4.6.1.1]
ADCY3 (102261014): adenylate cyclase 3 [K08043; EC 4.6.1.1]
ADCY4 (102247996): adenylate cyclase 4 [K08044; EC 4.6.1.1]
ADCY5 (102257731): adenylate cyclase 5 [K08045; EC 4.6.1.1]
ADCY6 (102248773): adenylate cyclase 6 [K08046; EC 4.6.1.1]
ADCY7 (102253549): adenylate cyclase 7 [K08047; EC 4.6.1.1]
ADCY8 (102249345): adenylate cyclase 8 [K08048; EC 4.6.1.1]
ADCY9 (102248953): adenylate cyclase 9 [K08049; EC 4.6.1.1]
SLC16A10 (102244903): solute carrier family 16 member 10 [K08187]
SLC16A2 (102246380): solute carrier family 16 member 2 [K08231]
THRB (102244706): thyroid hormone receptor beta [K08362]
RAMP1 (102238860): receptor activity modifying protein 1 [K08447]
RAMP2 (102255920): receptor activity modifying protein 2 [K08448]
LHB (102260259): luteinizing hormone beta polypeptide [K08521]
CGA (102239335): glycoprotein hormones, alpha polypeptide [K08522]
ESR1 (102261068): estrogen receptor 1 [K08550]
ESR2 (102241570): estrogen receptor 2 [K08551]
APPL1 (102250837): adaptor protein, phosphotyrosine interacting with PH domain and leucine zipper 1 [K08733]
SLCO1C1 (102254194): solute carrier organic anion transporter family member 1C1 [K08747]
AGT (102262829): angiotensinogen [K09821]
STAT5A (102240764): signal transducer and activator of transcription 5A [K11223]
STAT5B (102241062): signal transducer and activator of transcription 5B [K11224]
GUCY2C (102247939): guanylate cyclase 2C [K12320; EC 4.6.1.2]
NPR1 (102249825): natriuretic peptide receptor 1 [K12323; EC 4.6.1.2]
NPR2 (102238967): natriuretic peptide receptor 2 [K12324; EC 4.6.1.2]
NPR3 (102242071): atrial natriuretic peptide clearance receptor [K12325]
Calcitonin (102251098): calcitonin [K12332]
Calcitonin (102256691): calcitonin [K12332]
NPPA (102245841): natriuretic peptide A [K12334]
NPPB (102256819): natriuretic peptide B [K12335]
NPPC (102244497): natriuretic peptide C [K12336]
NOS1 (102260489): nitric oxide synthase 1 [K13240; EC 1.14.13.39]
BMPR1B (102255240): bone morphogenetic protein receptor type 1B [K13578; EC 2.7.11.30]
GAST (102239158): gastrin [K13768]
IGF2 (102247355): insulin like growth factor 2 [K13769]
SLC40A1 (102240429): solute carrier family 40 member 1 [K14685]
HEPH (102258453): hephaestin [K14735; EC 1.16.3.1]
HEPHL1 (102263697): hephaestin like 1 [K14735; EC 1.16.3.1]
PDYN (102261808): prodynorphin [K15840]
IRS1 (102247525): insulin receptor substrate 1 [K16172]
SMAD5 (102259395): mothers against decapentaplegic homolog 5 [K16790]
SMAD9 (102240807): mothers against decapentaplegic homolog 9 [K16791]
IRS4 (102242347): insulin receptor substrate 4 [K17446]
DIO2 (102248197): iodothyronine deiodinase 2 [K17904; EC 1.21.99.4]
PENK (102241245): proenkephalin [K18832]
PRKG2 (102258852): protein kinase, cGMP-dependent, type II [K19477; EC 2.7.11.12]
PTHLH (102251616): parathyroid hormone-related hormone [K22608]
HAMP (102252863): hepcidin [K23106]
GUCA2B (102261768): guanylate cyclase activator 2 [K25556]
GUCA2A (102262068): guanylate cyclase activator 2 [K25556]
